Methylglyoxal degradation in Fulvimarina pelagi HTCC2506

Class: Secondary metabolite metabolism. Proteins placed by automatic annotation (unreviewed entries).

Sub-pathway: (R)-lactate from methylglyoxal
Step 2 of 2: hydroxyacylglutathione hydrolase (EC 3.1.2.6). Genes: gloB (FP2506_18029, Q0G127)
  an S-(2-hydroxyacyl)glutathione + H2O = a 2-hydroxy carboxylate + glutathione + H(+) [RHEA:21864]
